# Protein biosynthesis > ribosome biogenesis > large ribosomal subunit (LSU) > LSU proteome > component RPL11

Organism: Aquilegia oxysepala
Source: MapMan bin assignment (PLAZA 5.0)

Genes assigned to this bin (3):
- Aqoxy1G02003
- Aqoxy3G02931
- Aqoxy1G02006

Identifier: 17.1.2.1.11
Parent bin: Protein biosynthesis > ribosome biogenesis > large ribosomal subunit (LSU) > LSU proteome
